A KEGG organism pathway
Organism: Maribacter sp. HTCC2170 (Prokaryotes > Bacteria > Bacteroidota > Maribacter)
Projected from a reference pathway through KEGG orthologs, so not all of it need apply to this organism.

Reaction sequence 1:
Step 1: L-Ornithine <=> L-Glutamate 5-semialdehyde. L-Ornithine + 2-Oxoglutarate <=> L-Glutamate 5-semialdehyde + L-Glutamate (R00667, EC 2.6.1.13). Catalysed by ornithine--oxo-acid transaminase: FB2170_09131.
Step 2: L-Glutamate 5-semialdehyde <=> (S)-1-Pyrroline-5-carboxylate. L-Glutamate 5-semialdehyde <=> (S)-1-Pyrroline-5-carboxylate + H2O (R03314). Non-enzymatic.
Step 3: (S)-1-Pyrroline-5-carboxylate <=> L-Proline. L-Proline + NAD+ <=> (S)-1-Pyrroline-5-carboxylate + NADH + H+ (R01248, EC 1.5.1.2). Catalysed by pyrroline-5-carboxylate reductase: FB2170_08284. Alternatively: L-Proline + NADP+ <=> (S)-1-Pyrroline-5-carboxylate + NADPH + H+ (R01251, EC 1.5.1.2). Catalysed by pyrroline-5-carboxylate reductase: FB2170_08284.
Step 4: L-Proline => (S)-1-Pyrroline-5-carboxylate. L-Proline + Quinone <=> (S)-1-Pyrroline-5-carboxylate + Hydroquinone (R01253, EC 1.5.5.2). Catalysed by proline dehydrogenase: FB2170_10826.

Reaction sequence 2:
Step 1: L-Glutamate => L-Glutamyl 5-phosphate. ATP + L-Glutamate <=> ADP + L-Glutamyl 5-phosphate (R00239, EC 2.7.2.11). Catalysed by glutamate 5-kinase: FB2170_08269.
Step 2: L-Glutamyl 5-phosphate => L-Glutamate 5-semialdehyde. L-Glutamate 5-semialdehyde + Orthophosphate + NADP+ <=> L-Glutamyl 5-phosphate + NADPH + H+ (R03313, EC 1.2.1.41). Catalysed by glutamate-5-semialdehyde dehydrogenase: FB2170_08274.
Step 3: L-Glutamate 5-semialdehyde <=> (S)-1-Pyrroline-5-carboxylate. L-Glutamate 5-semialdehyde <=> (S)-1-Pyrroline-5-carboxylate + H2O (R03314). Non-enzymatic.
Step 4: (S)-1-Pyrroline-5-carboxylate <=> L-Proline. Reaction R01251 (FB2170_08284), as in step 3 of reaction sequence 1.

Reaction sequence 3 (genes listed for only part of it):
Step 1: Putrescine => N-Acetylputrescine. Reaction R01156. No gene is listed for this step.
Step 2: N-Acetylputrescine => N4-Acetylaminobutanal. N-Acetylputrescine + H2O + Oxygen <=> N4-Acetylaminobutanal + Ammonia + Hydrogen peroxide (R04025, EC 1.4.3.4). Catalysed by monoamine oxidase: FB2170_14723.
Step 3: N4-Acetylaminobutanal => 4-Acetamidobutanoate. N4-Acetylaminobutanal + NAD+ + H2O <=> 4-Acetamidobutanoate + NADH + H+ (R05050, EC 1.2.1.3). Catalysed by aldehyde dehydrogenase (NAD+): FB2170_12341.
Step 4: 4-Acetamidobutanoate => 4-Aminobutanoate. Reaction R01987. No gene is listed for this step.

Further reactions:
- L-Glutamate 5-semialdehyde => L-Glutamate. L-Glutamate 5-semialdehyde + NADP+ + H2O <=> L-Glutamate + NADPH + H+ (R13148, EC 1.2.1.88). Catalysed by 1-pyrroline-5-carboxylate dehydrogenase: FB2170_16741.
- L-Arginine => L-Ornithine. L-Arginine + H2O <=> L-Ornithine + Urea (R00551, EC 3.5.3.1). Catalysed by arginase: FB2170_10751.
- Agmatine => N-Carbamoylputrescine. Agmatine + H2O <=> N-Carbamoylputrescine + Ammonia (R01416, EC 3.5.3.12). Catalysed by agmatine deiminase: FB2170_15428.
- 4-Aminobutyraldehyde => 4-Aminobutanoate. 4-Aminobutyraldehyde + NADP+ + H2O <=> 4-Aminobutanoate + NADPH + H+ (R01986, EC 1.2.1.3). Catalysed by aldehyde dehydrogenase (NAD+): FB2170_12341.
- 4-Aminobutyraldehyde => 4-Aminobutanoate. 4-Aminobutyraldehyde + NAD+ + H2O <=> 4-Aminobutanoate + NADH + H+ (R02549, EC 1.2.1.3). Catalysed by aldehyde dehydrogenase (NAD+): FB2170_12341.
- Putrescine => N-Acetylputrescine. Acetyl-CoA + Putrescine <=> CoA + N-Acetylputrescine (R01154, EC 2.3.1.57). Catalysed by diamine N-acetyltransferase: FB2170_13503.
- Creatinine <=> Creatine. Creatinine + H2O <=> Creatine (R01884, EC 3.5.2.10). Catalysed by creatinine amidohydrolase: FB2170_16431.
- L-Glutamate 5-semialdehyde => L-Glutamate. L-Glutamate 5-semialdehyde + NAD+ + H2O <=> L-Glutamate + NADH + H+ (R00245, EC 1.2.1.88). Catalysed by 1-pyrroline-5-carboxylate dehydrogenase: FB2170_16741.
- (S)-1-Pyrroline-5-carboxylate => L-Glutamate. (S)-1-Pyrroline-5-carboxylate + NAD+ + 2 H2O <=> L-Glutamate + NADH + H+ (R00707, EC 1.2.1.88). Catalysed by 1-pyrroline-5-carboxylate dehydrogenase: FB2170_16741.
- L-1-Pyrroline-3-hydroxy-5-carboxylate => Hydroxyproline. Hydroxyproline + NAD+ <=> L-1-Pyrroline-3-hydroxy-5-carboxylate + NADH + H+ (R03291, EC 1.5.1.2). Catalysed by pyrroline-5-carboxylate reductase: FB2170_08284.
- L-1-Pyrroline-3-hydroxy-5-carboxylate => Hydroxyproline. Hydroxyproline + NADP+ <=> L-1-Pyrroline-3-hydroxy-5-carboxylate + NADPH + H+ (R03293, EC 1.5.1.2). Catalysed by pyrroline-5-carboxylate reductase: FB2170_08284.
- L-4-Hydroxyglutamate semialdehyde => L-erythro-4-Hydroxyglutamate. L-erythro-4-Hydroxyglutamate + NADH + H+ <=> L-4-Hydroxyglutamate semialdehyde + NAD+ + H2O (R05051, EC 1.2.1.88). Catalysed by 1-pyrroline-5-carboxylate dehydrogenase: FB2170_16741.
- L-erythro-4-Hydroxyglutamate => (4R)-4-Hydroxy-2-oxoglutarate. L-erythro-4-Hydroxyglutamate + 2-Oxoglutarate <=> (4R)-4-Hydroxy-2-oxoglutarate + L-Glutamate (R05052, EC 2.6.1.1). Catalysed by aspartate aminotransferase: FB2170_16476, FB2170_16756.
- L-1-Pyrroline-3-hydroxy-5-carboxylate => L-erythro-4-Hydroxyglutamate. L-1-Pyrroline-3-hydroxy-5-carboxylate + NAD+ + 2 H2O <=> L-erythro-4-Hydroxyglutamate + NADH + H+ (R04444, EC 1.2.1.88). Catalysed by 1-pyrroline-5-carboxylate dehydrogenase: FB2170_16741.
- L-1-Pyrroline-3-hydroxy-5-carboxylate => L-erythro-4-Hydroxyglutamate. L-1-Pyrroline-3-hydroxy-5-carboxylate + NADP+ + 2 H2O <=> L-erythro-4-Hydroxyglutamate + NADPH + H+ (R04445, EC 1.2.1.88). Catalysed by 1-pyrroline-5-carboxylate dehydrogenase: FB2170_16741.
- L-Proline <=> D-Proline (R01255, EC 5.1.1.4). Catalysed by proline racemase: FB2170_06850.

Compounds on the reference map, across all species:
Peptide; S-Adenosyl-L-methionine; Pyruvate; L-Glutamate; Glyoxylate; L-Arginine; L-Ornithine; Urea; Putrescine; L-Proline; Agmatine; Sarcosine; p-Coumaroyl-CoA; Creatine; Spermidine; 4-Aminobutanoate; Feruloyl-CoA; 5-Aminopentanoate; N-Carbamoylputrescine; L-Aspartate 4-semialdehyde; Nitric oxide; 4-Aminobutyraldehyde; Guanidinoacetate; Spermine; D-Proline; Creatinine; Homocarnosine; 1,3-Diaminopropane; 4-Guanidinobutanoate; N-Carbamoylsarcosine; 5-Amino-2-oxopentanoic acid; S-Adenosylmethioninamine; Hydroxyproline; L-Glutamate 5-semialdehyde; N-Acetyl-L-glutamate 5-semialdehyde; Nopaline; Phosphocreatine; N-Methylhydantoin; 4-Guanidinobutanal; N-Acetylputrescine; 4-Acetamidobutanoate; 4-Guanidinobutanamide; Phosphoguanidinoacetate; L-Glutamyl 5-phosphate; N2-Succinyl-L-arginine; Norspermidine; N2-Succinyl-L-ornithine; 1-Pyrroline-2-carboxylate; 5-Guanidino-2-oxopentanoate; (S)-1-Pyrroline-5-carboxylate; Octopine; L-1-Pyrroline-3-hydroxy-5-carboxylate; trans-3-Hydroxy-L-proline; N-Succinyl-L-glutamate; N-Succinyl-L-glutamate 5-semialdehyde; N(omega)-Hydroxyarginine; N4-Acetylaminobutanal; L-4-Hydroxyglutamate semialdehyde; L-Arginine phosphate; (4R)-4-Hydroxy-2-oxoglutarate; L-erythro-4-Hydroxyglutamate; Feruloylputrescine; gamma-L-Glutamylputrescine; gamma-Glutamyl-gamma-aminobutyraldehyde; 4-(L-gamma-Glutamylamino)butanoate; Carboxyspermidine; Carboxynorspermidine; p-Coumaroylputrescine; cis-3-Hydroxy-L-proline; N1-(3-Aminopropyl)agmatine; N1-[(S)-3-amino-3-carboxypropyl]agmatine

This pathway is Arginine and proline metabolism - Maribacter sp. HTCC2170.
KEGG pathway fbc00330
Class: Metabolism > Amino acid metabolism

Modules complete in this genome:
- GABA biosynthesis, eukaryotes, putrescine => GABA (M00135)
- Proline biosynthesis, glutamate => proline (M00015)
- Proline degradation, proline => glutamate (M00970)
- Proline metabolism (M00972)

Related pathways:
- Citrate cycle (TCA cycle); Arginine biosynthesis; Alanine, aspartate and glutamate metabolism; Glycine, serine and threonine metabolism; Cysteine and methionine metabolism; Lysine degradation; beta-Alanine metabolism; D-Amino acid metabolism; Glutathione metabolism; Glyoxylate and dicarboxylate metabolism; Butanoate metabolism; Pantothenate and CoA biosynthesis
